VEGF binds to VEGFR leading to receptor dimerization

Organism: Rattus norvegicus
Source: Reactome R-RNO-195399

Inferred computationally, by protein orthology, from the curated human pathway; names of forms and residue numbers follow that pathway's proteins.

PMID: 13678960, 16835467, 15585754, 16633338

Part of: VEGF ligand-receptor interactions

Steps (the source gives no order):

Step 1. VEGF-A,C,D bind to VEGFR2 leading to receptor dimerization
Equation: 2 VEGFR2 (Kdr) [plasma membrane] + VEGFA,C,D dimers [extracellular region] => VEGFR2:VEGFA,C,D [plasma membrane]
Where:
  VEGFA,C,D dimers = any of VEGFA dimer, VEGFC dimer, VEGFD dimer
  VEGFA dimer = complex of 2 VEGFA
  VEGFC dimer = complex of 2 VEGFC
  VEGFD dimer = complex of 2 Vegfd
  VEGFR2:VEGFA,C,D = complex of VEGFR2 dimer, VEGFA,C,D dimers
  VEGFR2 dimer = complex of 2 VEGFR2 (Kdr)
PMID: 9207067, 1417831, 11387210, 7824266, 16336962, 8617204, 12881528, 15585754, 16835467, 9435229, 11004490
Follows, from another pathway: Homodimerization of VEGF proteins (in VEGF ligand-receptor interactions)
Leads on, in another pathway, to: VEGFR2 autophosphorylates (in VEGFA-VEGFR2 Pathway)

Step 2. VEGFA,B,PLGF bind to VEGFR1 leading to receptor dimerization
Equation: 2 VEGFR1 (Flt1) [plasma membrane] + VEGFA,VEGFB,PGF dimers [extracellular region] => VEGFR1 dimer:VEGFA, VEGFB, PGF dimers [plasma membrane]
Where:
  VEGFA,VEGFB,PGF dimers = any of PGF dimer, VEGFA dimer, VEGFB dimer
  PGF dimer = complex of 2 PGF
  VEGFB dimer = complex of 2 VEGFB
  VEGFR1 dimer:VEGFA, VEGFB, PGF dimers = complex of VEGFR1 dimer, VEGFA,VEGFB,PGF dimers
  VEGFR1 dimer = complex of 2 VEGFR1 (Flt1)
PMID: 11387210, 9207067, 12871269, 16336962, 2479986, 8637916, 14764923, 15585754, 9722576
Follows, from another pathway: Homodimerization of VEGF proteins (in VEGF ligand-receptor interactions)

Step 3. VEGF-C,D bind to VEGFR3 leading to receptor dimerization
Equation: 2 FLT4 [plasma membrane] + VEGFC,VEGFD dimers [extracellular region] => VEGFR3 dimer:VEGFC, VEGFD dimers [plasma membrane]
Where:
  VEGFC,VEGFD dimers = any of VEGFC dimer, VEGFD dimer
  VEGFR3 dimer:VEGFC, VEGFD dimers = complex of VEGFR3 dimer, VEGFC,VEGFD dimers
  VEGFR3 dimer = complex of 2 FLT4
PMID: 8700872, 8617204, 12881528, 15585754, 11532940, 9435229
Follows, from another pathway: Homodimerization of VEGF proteins (in VEGF ligand-receptor interactions)

Members (8): Flt1, Flt4, Kdr, Pgf, Vegfa, Vegfb, Vegfc, Vegfd